L-phenylalanine biosynthesis in Ruminiclostridium herbifermentans

Class: Amino-acid biosynthesis. Proteins placed by automatic annotation (unreviewed entries).

Sub-pathway: phenylpyruvate from prephenate
Step 1 of 1: prephenate dehydratase (EC 4.2.1.51). Genes: pheA (EHE19_000590, A0A4U7JGI9)
  prephenate + H(+) = 3-phenylpyruvate + CO2 + H2O [RHEA:21648]
